One subsystem of Path2Models BMID000000141615, a genome-scale metabolic model of Treponema paraluiscuniculi (strain Cuniculi A): 4 reactions and 4 genes.
The model assigns no subsystems; reactions are grouped by the KEGG pathway of their KEGG reaction, so a group may be only a fragment of its pathway. Arrows are two-way because the pipeline did not curate directions.

1. 2-Phospho-D-glycerate 2,3-phosphomutase, EC 5.4.2.1, 5.4.2.4
   3-phospho-D-glycerate <=> 2-phospho-D-glycerate  (intracellular)
   Genes: TPCCA_0168 or MetaCyc_GJC6_179_MONOMER

2. S-aminomethyldihydrolipoylprotein:(6S)-tetrahydrofolate aminomethyltransferase (ammonia-forming), EC 2.1.2.10
   NH4(+) + dihydrolipoylprotein + (6R)-5,10-methylenetetrahydrofolate <=> (6S)-5,6,7,8-tetrahydrofolate + S(8)-aminomethyldihydrolipoylprotein  (intracellular)
   Genes: TPCCA_0329

3. 5,10-Methylenetetrahydrofolate:glycine hydroxymethyltransferase, EC 2.1.2.1
   (6R)-5,10-methylenetetrahydrofolate + H2O + glycine <=> L-serine + (6S)-5,6,7,8-tetrahydrofolate  (intracellular)
   Genes: TPCCA_0329 or MetaCyc_GJC6_340_MONOMER

4. L-Serine:glyoxylate aminotransferase, EC 2.6.1.45
   L-serine + glyoxylate <=> glycine + 3-hydroxypyruvate  (intracellular)
   Genes: TPCCA_0329

Genes: TPCCA_0168, MetaCyc_GJC6_179_MONOMER, TPCCA_0329, MetaCyc_GJC6_340_MONOMER

Subsystem: Glycine, serine and threonine metabolism